Riboflavin metabolism - Phyllobacterium sp. 628
KEGG pathway phyl00740
Organism: Phyllobacterium sp. 628 (Prokaryotes > Bacteria > Alphaproteobacteria > Phyllobacterium)
Genes are placed on KEGG's reference pathway by orthology. The organism may not use every step.
Class: Metabolism > Metabolism of cofactors and vitamins

Riboflavin biosynthesis, plants and bacteria, GTP => riboflavin/FMN/FAD (module M00125, partly present)
(1) GTP => 2,5-Diamino-6-(5-phospho-D-ribosylamino)pyrimidin-4(3H)-one. GTP + 4 H2O <=> Formate + 2,5-Diamino-6-(5-phospho-D-ribosylamino)pyrimidin-4(3H)-one + 2 Orthophosphate (R00425, EC 3.5.4.25). Catalysed by 3,4-dihydroxy 2-butanone 4-phosphate synthase / GTP cyclohydrolase II: ribB (HB779_09975).
(2) 2,5-Diamino-6-(5-phospho-D-ribosylamino)pyrimidin-4(3H)-one => 5-Amino-6-(5'-phosphoribosylamino)uracil. 2,5-Diamino-6-(5-phospho-D-ribosylamino)pyrimidin-4(3H)-one + H2O <=> 5-Amino-6-(5'-phosphoribosylamino)uracil + Ammonia (R03459, EC 3.5.4.26). Catalysed by diaminohydroxyphosphoribosylaminopyrimidine deaminase / 5-amino-6-(5-phosphoribosylamino)uracil reductase: ribD (HB779_12415).
(3) 5-Amino-6-(5'-phosphoribosylamino)uracil => 5-Amino-6-(5'-phospho-D-ribitylamino)uracil. 5-Amino-6-(5'-phospho-D-ribitylamino)uracil + NADP+ <=> 5-Amino-6-(5'-phosphoribosylamino)uracil + NADPH + H+ (R03458, EC 1.1.1.193). Catalysed by diaminohydroxyphosphoribosylaminopyrimidine deaminase / 5-amino-6-(5-phosphoribosylamino)uracil reductase: ribD.
(4) 5-Amino-6-(5'-phospho-D-ribitylamino)uracil => 5-Amino-6-(1-D-ribitylamino)uracil. Reaction R07280. No gene is listed for this step.
(5) New starting compound: D-Ribulose 5-phosphate => L-3,4-Dihydroxybutan-2-one 4-phosphate. D-Ribulose 5-phosphate <=> L-3,4-Dihydroxybutan-2-one 4-phosphate + Formate (R07281, EC 4.1.99.12). Catalysed by 3,4-dihydroxy 2-butanone 4-phosphate synthase / GTP cyclohydrolase II: ribB.
(6) 5-Amino-6-(1-D-ribitylamino)uracil + L-3,4-Dihydroxybutan-2-one 4-phosphate => 6,7-Dimethyl-8-(D-ribityl)lumazine. 5-Amino-6-(1-D-ribitylamino)uracil + L-3,4-Dihydroxybutan-2-one 4-phosphate <=> 6,7-Dimethyl-8-(D-ribityl)lumazine + 2 H2O + Orthophosphate (R04457, EC 2.5.1.78). Catalysed by 6,7-dimethyl-8-ribityllumazine synthase: HB779_07645, HB779_12425.
(7) 6,7-Dimethyl-8-(D-ribityl)lumazine => Riboflavin. 2 6,7-Dimethyl-8-(D-ribityl)lumazine <=> Riboflavin + 5-Amino-6-(1-D-ribitylamino)uracil (R00066, EC 2.5.1.9). Catalysed by riboflavin synthase: HB779_12420.
(8) Riboflavin => FMN. ATP + Riboflavin <=> ADP + FMN (R00549, EC 2.7.1.26). Catalysed by riboflavin kinase / FMN adenylyltransferase: HB779_08815.
(9) FMN => FAD. ATP + FMN <=> Diphosphate + FAD (R00161, EC 2.7.7.2). Catalysed by riboflavin kinase / FMN adenylyltransferase: HB779_08815.

Further reactions
* FMN => Riboflavin. FMN + H2O <=> Riboflavin + Orthophosphate (R00548, EC 3.1.3.2). Catalysed by acid phosphatase (class A): HB779_24280.
* Reduced FMN => Dimethylbenzimidazole. Reduced FMN + Oxygen <=> Dimethylbenzimidazole + D-Erythrose 4-phosphate + H2O (R09083, EC 1.13.11.79). Catalysed by 5,6-dimethylbenzimidazole synthase: bluB (HB779_18605).
* FMN => Reduced FMN. Reduced FMN + NADP+ <=> FMN + NADPH + H+ (R05706, EC 1.5.1.38). Catalysed by FMN reductase: msuE (HB779_23275).

Compounds on the reference map, across all species
FAD; GTP; FMN; D-Ribulose 5-phosphate; Dimethylallyl diphosphate; Riboflavin; Ribitol; Reduced riboflavin; 5-Amino-6-(5'-phosphoribosylamino)uracil; 2,5-Diamino-6-(5-phospho-D-ribosylamino)pyrimidin-4(3H)-one; FADH2; Prenol; Lumichrome; Reduced FMN; Dimethylbenzimidazole; 6,7-Dimethyl-8-(D-ribityl)lumazine; 5-Amino-6-(5'-phospho-D-ribitylamino)uracil; 5-Amino-6-(1-D-ribitylamino)uracil; 7-Hydroxy-6-methyl-8-ribityllumazine; L-3,4-Dihydroxybutan-2-one 4-phosphate; 2-Amino-5-formylamino-6-(5-phospho-D-ribosylamino)pyrimidin-4(3H)-one; 2,5-Diamino-6-(5-phospho-D-ribitylamino)pyrimidin-4(3H)-one; Dimethylallyl phosphate; Prenylated FMNH2

Related pathways
* Pentose phosphate pathway; Pentose and glucuronate interconversions; Purine metabolism; Porphyrin metabolism; Terpenoid backbone biosynthesis
